A KEGG organism pathway
Organism: Paraburkholderia graminis (Prokaryotes > Bacteria > Betaproteobacteria > Paraburkholderia)
The steps and any description are KEGG's general ones. This genome's genes are matched to them by orthology.

## Reaction sequence 1
1. beta-D-Glucose 6-phosphate => D-Glucono-1,5-lactone 6-phosphate. beta-D-Glucose 6-phosphate + NADP+ <=> D-Glucono-1,5-lactone 6-phosphate + NADPH + H+ (R02736, EC 1.1.1.363, 1.1.1.49). Catalysed by glucose-6-phosphate 1-dehydrogenase: zwf (CUJ91_04075), zwf (CUJ91_25625), CUJ91_29720. Alternatively: beta-D-Glucose 6-phosphate + NAD+ <=> D-Glucono-1,5-lactone 6-phosphate + NADH + H+ (R10907, EC 1.1.1.363). Catalysed by glucose-6-phosphate 1-dehydrogenase: zwf, CUJ91_29720.
2. D-Glucono-1,5-lactone 6-phosphate => 6-Phospho-D-gluconate. D-Glucono-1,5-lactone 6-phosphate + H2O <=> 6-Phospho-D-gluconate (R02035, EC 3.1.1.31). Catalysed by 6-phosphogluconolactonase: pgl (CUJ91_04070); 6-phosphogluconolactonase: CUJ91_05085, CUJ91_24925, CUJ91_27045.
3. 6-Phospho-D-gluconate => D-Ribulose 5-phosphate. 6-Phospho-D-gluconate + NADP+ <=> D-Ribulose 5-phosphate + CO2 + NADPH + H+ (R01528, EC 1.1.1.44). Catalysed by 6-phosphogluconate dehydrogenase: CUJ91_19650, gnd (CUJ91_23280). Alternatively: 6-Phospho-D-gluconate + NAD+ <=> D-Ribulose 5-phosphate + CO2 + NADH + H+ (R10221, EC 1.1.1.343). Catalysed by 6-phosphogluconate dehydrogenase: CUJ91_19650, gnd.
4. D-Ribulose 5-phosphate <=> D-Xylulose 5-phosphate (R01529, EC 5.1.3.1). Catalysed by ribulose-phosphate 3-epimerase: CUJ91_15865, rpe (CUJ91_21455), CUJ91_31820.
5. From the product of step 3: D-Ribulose 5-phosphate <=> D-Ribose 5-phosphate. D-Ribose 5-phosphate <=> D-Ribulose 5-phosphate (R01056, EC 5.3.1.6). Catalysed by ribose 5-phosphate isomerase A: CUJ91_07585.
6. D-Ribose 5-phosphate + D-Xylulose 5-phosphate <=> Sedoheptulose 7-phosphate + D-Glyceraldehyde 3-phosphate. Sedoheptulose 7-phosphate + D-Glyceraldehyde 3-phosphate <=> D-Ribose 5-phosphate + D-Xylulose 5-phosphate (R01641, EC 2.2.1.1). Catalysed by transketolase: tkt (CUJ91_15325), CUJ91_19000, CUJ91_19005, tkt (CUJ91_21445), tkt (CUJ91_23165), CUJ91_30620, CUJ91_30625.
7. Sedoheptulose 7-phosphate + D-Glyceraldehyde 3-phosphate <=> D-Erythrose 4-phosphate + D-Fructose 6-phosphate (R08575, EC 2.2.1.2). Catalysed by transaldolase: tal (CUJ91_05015).
8. D-Erythrose 4-phosphate + D-Xylulose 5-phosphate <=> D-Fructose 6-phosphate + D-Glyceraldehyde 3-phosphate. D-Fructose 6-phosphate + D-Glyceraldehyde 3-phosphate <=> D-Erythrose 4-phosphate + D-Xylulose 5-phosphate (R01067, EC 2.2.1.1). Catalysed by transketolase: tkt, CUJ91_19000, CUJ91_19005, CUJ91_30620, CUJ91_30625.
9. D-Fructose 6-phosphate <=> alpha-D-Glucose 6-phosphate. alpha-D-Glucose 6-phosphate <=> D-Fructose 6-phosphate (R13199, EC 5.3.1.9). Catalysed by glucose-6-phosphate isomerase: CUJ91_08550.
10. alpha-D-Glucose 6-phosphate <=> beta-D-Glucose 6-phosphate (R02739, EC 5.3.1.9). Catalysed by glucose-6-phosphate isomerase: CUJ91_08550.

## Reaction sequence 2
1. beta-D-Glucose 6-phosphate => D-Glucono-1,5-lactone 6-phosphate. Reaction R02736 (zwf, CUJ91_29720), as in step 1 of reaction sequence 1.
2. D-Glucono-1,5-lactone 6-phosphate => 6-Phospho-D-gluconate. Reaction R02035 (pgl, CUJ91_05085, CUJ91_24925, CUJ91_27045), as in step 2 of reaction sequence 1.
3. 6-Phospho-D-gluconate => 2-Dehydro-3-deoxy-6-phospho-D-gluconate. 6-Phospho-D-gluconate <=> 2-Dehydro-3-deoxy-6-phospho-D-gluconate + H2O (R02036, EC 4.2.1.12). Catalysed by phosphogluconate dehydratase: CUJ91_15230.
4. 2-Dehydro-3-deoxy-6-phospho-D-gluconate <=> D-Glyceraldehyde 3-phosphate + Pyruvate (R05605, EC 4.1.2.14). Catalysed by 2-dehydro-3-deoxyphosphogluconate aldolase / (4S)-4-hydroxy-2-oxoglutarate aldolase: CUJ91_15225.

## Further reactions
  D-arabino-Hex-3-ulose 6-phosphate <=> D-Fructose 6-phosphate (R05339, EC 5.3.1.27). Catalysed by 6-phospho-3-hexuloisomerase: CUJ91_31790.
  D-Fructose 1,6-bisphosphate <=> D-Glyceraldehyde 3-phosphate. D-Fructose 1,6-bisphosphate <=> Glycerone phosphate + D-Glyceraldehyde 3-phosphate (R01068, EC 4.1.2.13). Catalysed by fructose-bisphosphate aldolase, class I: CUJ91_23255; fructose-bisphosphate aldolase, class II: CUJ91_14780, CUJ91_21450.
  D-Ribose 5-phosphate <=> 5-Phospho-alpha-D-ribose 1-diphosphate. ATP + D-Ribose 5-phosphate <=> AMP + 5-Phospho-alpha-D-ribose 1-diphosphate (R01049, EC 2.7.6.1). Catalysed by ribose-phosphate pyrophosphokinase: CUJ91_01870.
  2-Dehydro-3-deoxy-D-gluconate => 2-Dehydro-3-deoxy-6-phospho-D-gluconate. ATP + 2-Dehydro-3-deoxy-D-gluconate <=> ADP + 2-Dehydro-3-deoxy-6-phospho-D-gluconate (R01541, EC 2.7.1.45). Catalysed by 2-dehydro-3-deoxygluconokinase: CUJ91_08215, CUJ91_09505.
  D-Xylulose 5-phosphate => D-Glyceraldehyde 3-phosphate. D-Xylulose 5-phosphate + Orthophosphate <=> Acetyl phosphate + D-Glyceraldehyde 3-phosphate + H2O (R01621, EC 4.1.2.9). Catalysed by xylulose-5-phosphate/fructose-6-phosphate phosphoketolase: CUJ91_23300.
  D-Fructose 1,6-bisphosphate => D-Fructose 6-phosphate. D-Fructose 1,6-bisphosphate + H2O <=> D-Fructose 6-phosphate + Orthophosphate (R00762, EC 3.1.3.11). Catalysed by fructose-1,6-bisphosphatase I / sedoheptulose-1,7-bisphosphatase: CUJ91_21435; fructose-1,6-bisphosphatase I: CUJ91_13750.
  alpha-D-Glucose 6-phosphate <=> beta-D-Fructose 6-phosphate (R02740, EC 5.3.1.9). Catalysed by glucose-6-phosphate isomerase: CUJ91_08550.
  D-Gluconic acid => 6-Phospho-D-gluconate. ATP + D-Gluconic acid <=> ADP + 6-Phospho-D-gluconate (R01737, EC 2.7.1.12). Catalysed by gluconokinase: CUJ91_15215.
  D-Gluconic acid <=> 2-Keto-D-gluconic acid. D-Gluconic acid + NADP+ <=> 2-Keto-D-gluconic acid + NADPH + H+ (R01739, EC 1.1.1.215). Catalysed by glyoxylate/hydroxypyruvate/2-ketogluconate reductase: CUJ91_09495, CUJ91_13090.
  D-Gluconic acid => 2-Keto-D-gluconic acid. D-Gluconic acid + FAD <=> 2-Keto-D-gluconic acid + FADH2 (R01741, EC 1.1.99.3). Catalysed by gluconate 2-dehydrogenase (acceptor) , cytochrome c subunit: CUJ91_25435.
  D-Glucono-1,5-lactone => D-Gluconic acid. D-Glucono-1,5-lactone + H2O <=> D-Gluconic acid (R01519, EC 3.1.1.17). Catalysed by gluconolactonase: CUJ91_28430, CUJ91_28655, CUJ91_33895.
  D-Ribose <=> D-Ribose 5-phosphate. ATP + D-Ribose <=> ADP + D-Ribose 5-phosphate (R01051, EC 2.7.1.15). Catalysed by ribokinase: CUJ91_09165, rbsK (CUJ91_09420).
  alpha-D-Ribose 1-phosphate <=> D-Ribose 5-phosphate (R01057, EC 5.4.2.2). Catalysed by phosphomannomutase / phosphoglucomutase: CUJ91_03655.
  beta-D-Glucose <=> D-Glucono-1,5-lactone. beta-D-Glucose + NAD+ <=> D-Glucono-1,5-lactone + NADH + H+ (R01520, EC 1.1.1.47). Catalysed by glucose 1-dehydrogenase: CUJ91_29210.
  beta-D-Glucose <=> D-Glucono-1,5-lactone. beta-D-Glucose + NADP+ <=> D-Glucono-1,5-lactone + NADPH + H+ (R01521, EC 1.1.1.47). Catalysed by glucose 1-dehydrogenase: CUJ91_29210.
  2-Deoxy-D-ribose 5-phosphate <=> D-Glyceraldehyde 3-phosphate. 2-Deoxy-D-ribose 5-phosphate <=> D-Glyceraldehyde 3-phosphate + Acetaldehyde (R01066, EC 4.1.2.4). Catalysed by deoxyribose-phosphate aldolase: deoC (CUJ91_09175).
  Deoxyribose <=> 2-Deoxy-D-ribose 5-phosphate. 2-Deoxy-D-ribose 5-phosphate + ADP <=> Deoxyribose + ATP (R02750, EC 2.7.1.15). Catalysed by ribokinase: CUJ91_09165, rbsK.
  D-Glucose => D-Glucono-1,5-lactone. D-Glucose + Ubiquinone <=> D-Glucono-1,5-lactone + Ubiquinol (R06620, EC 1.1.5.2). Catalysed by quinoprotein glucose dehydrogenase: CUJ91_20345.
  D-Ribose 1,5-bisphosphate => 5-Phospho-alpha-D-ribose 1-diphosphate. D-Ribose 1,5-bisphosphate + ATP <=> 5-Phospho-alpha-D-ribose 1-diphosphate + ADP (R06836, EC 2.7.4.23). Catalysed by ribose 1,5-bisphosphokinase: CUJ91_19865.

The pathway described above: Pentose phosphate pathway - Paraburkholderia graminis
KEGG pathway pgp00030
Class: Metabolism > Carbohydrate metabolism

## Modules complete in this genome
  Pentose phosphate pathway (Pentose phosphate cycle) (M00004)
  PRPP biosynthesis, ribose-5P => PRPP (M00005)
  Pentose phosphate pathway, oxidative phase, glucose-6P => ribulose-5P (M00006)
  Pentose phosphate pathway, non-oxidative phase, fructose-6P => ribose-5P (M00007)
  Entner-Doudoroff pathway, glucose-6P => glyceraldehyde-3P + pyruvate (M00008)
